Amino acid metabolism > degradation > branched-chain amino acid > acyl-CoA dehydrogenase oxidation > ETF electron transfer flavoprotein heterodimer > subunit alpha
Trifolium pratense, MapMan bin assignment (PLAZA 5.0)

Identifier: 4.2.7.8.1.1
Parent bin: Amino acid metabolism > degradation > branched-chain amino acid > acyl-CoA dehydrogenase oxidation > ETF electron transfer flavoprotein heterodimer

Genes assigned to this bin (1):
- TPR.G25908
